Pathway: Thiamine metabolism - Brucella melitensis bv. 1 16M
KEGG pathway bme00730
Organism: Brucella melitensis bv. 1 16M (Prokaryotes > Bacteria > Alphaproteobacteria > Brucella)
Derived from the reference map by orthology, which does not show that the pathway is active here.
Class: Metabolism > Metabolism of cofactors and vitamins

## Thiamine salvage pathway, HMP/HET => TMP (module M00899, partly present)
(1) 5-(2-Hydroxyethyl)-4-methylthiazole => 4-Methyl-5-(2-phosphooxyethyl)thiazole. Reaction R04448. No gene is listed for this step.
(2) New starting compound: 4-Amino-5-hydroxymethyl-2-methylpyrimidine => 4-Amino-2-methyl-5-(phosphooxymethyl)pyrimidine. ATP + 4-Amino-5-hydroxymethyl-2-methylpyrimidine <=> ADP + 4-Amino-2-methyl-5-(phosphooxymethyl)pyrimidine (R03471, EC 2.7.1.49). Catalysed by hydroxymethylpyrimidine/phosphomethylpyrimidine kinase: BMEI1732.
(3) 4-Amino-2-methyl-5-(phosphooxymethyl)pyrimidine => 4-Amino-5-hydroxymethyl-2-methylpyrimidine diphosphate. ATP + 4-Amino-2-methyl-5-(phosphooxymethyl)pyrimidine <=> ADP + 4-Amino-5-hydroxymethyl-2-methylpyrimidine diphosphate (R04509, EC 2.7.4.7). Catalysed by hydroxymethylpyrimidine/phosphomethylpyrimidine kinase: BMEI1732.
(4) 4-Amino-5-hydroxymethyl-2-methylpyrimidine diphosphate + 4-Methyl-5-(2-phosphooxyethyl)thiazole => Thiamin monophosphate. 4-Amino-5-hydroxymethyl-2-methylpyrimidine diphosphate + 4-Methyl-5-(2-phosphooxyethyl)thiazole <=> Diphosphate + Thiamin monophosphate (R03223, EC 2.5.1.3). Catalysed by thiamine-phosphate pyrophosphorylase: BMEI1736, BMEI0329.

## Further reactions
- 1-Deoxy-D-xylulose 5-phosphate + Iminoglycine + Thiocarboxy-[sulfur-carrier protein] => 2-[(2R,5Z)-2-Carboxy-4-methylthiazol-5(2H)-ylidene]ethyl phosphate. 1-Deoxy-D-xylulose 5-phosphate + Iminoglycine + Thiocarboxy-[sulfur-carrier protein] <=> 2-[(2R,5Z)-2-Carboxy-4-methylthiazol-5(2H)-ylidene]ethyl phosphate + Sulfur-carrier protein + 2 H2O (R10247, EC 2.8.1.10). Catalysed by thiazole synthase: BMEI1735.
- 4-Amino-5-hydroxymethyl-2-methylpyrimidine diphosphate + 2-(2-Carboxy-4-methylthiazol-5-yl)ethyl phosphate => Thiamin monophosphate. 4-Amino-5-hydroxymethyl-2-methylpyrimidine diphosphate + 2-(2-Carboxy-4-methylthiazol-5-yl)ethyl phosphate <=> Thiamin monophosphate + Diphosphate + CO2 (R10712, EC 2.5.1.3). Catalysed by thiamine-phosphate pyrophosphorylase: BMEI1736, BMEI0329.
- Glycine => Iminoglycine. Glycine + Oxygen <=> Iminoglycine + Hydrogen peroxide (R07463, EC 1.4.3.19). Catalysed by glycine oxidase: BMEI1733.
- Thiamin monophosphate => Thiamine. Thiamin monophosphate + H2O <=> Thiamine + Orthophosphate (R02135, EC 3.1.3.1). Catalysed by alkaline phosphatase: BMEI0790, BMEII0655.
- Thiamine => Thiamin diphosphate. ATP + Thiamine <=> AMP + Thiamin diphosphate (R00619, EC 2.7.6.2). Catalysed by thiamine pyrophosphokinase: BMEI0286.
- Thiamin diphosphate => Thiamin triphosphate. Thiamin diphosphate + ADP <=> Thiamin triphosphate + AMP (R11319, EC 2.7.4.3). Catalysed by adenylate kinase: BMEI0778, BMEI1228.
- Thiamine => 4-Amino-5-hydroxymethyl-2-methylpyrimidine + 5-(2-Hydroxyethyl)-4-methylthiazole. Thiamine + H2O <=> 4-Amino-5-hydroxymethyl-2-methylpyrimidine + 5-(2-Hydroxyethyl)-4-methylthiazole + H+ (R02133, EC 3.5.99.2). Catalysed by thiaminase (transcriptional activator TenA): BMEI1738.
- 4-Amino-5-aminomethyl-2-methylpyrimidine => 4-Amino-5-hydroxymethyl-2-methylpyrimidine. 4-Amino-5-aminomethyl-2-methylpyrimidine + H2O <=> 4-Amino-5-hydroxymethyl-2-methylpyrimidine + Ammonia (R09993, EC 3.5.99.2). Catalysed by thiaminase (transcriptional activator TenA): BMEI1738.
- D-Glyceraldehyde 3-phosphate + Pyruvate => 1-Deoxy-D-xylulose 5-phosphate. Pyruvate + D-Glyceraldehyde 3-phosphate <=> 1-Deoxy-D-xylulose 5-phosphate + CO2 (R05636, EC 2.2.1.7). Catalysed by 1-deoxy-D-xylulose-5-phosphate synthase: BMEI1498.
- [Enzyme]-cysteine + L-Cysteine => [Enzyme]-S-sulfanylcysteine. [Enzyme]-cysteine + L-Cysteine <=> [Enzyme]-S-sulfanylcysteine + L-Alanine (R07460, EC 2.8.1.7). Catalysed by cysteine desulfurase: BMEI1043.
